16bestgem Fucus serratus MALE: ubiquinol-7 biosynthesis (prokaryotic)
Organism: Fucus serratus
3 reactions and 5 genes.

- all-trans-heptaprenyl diphosphate + 4-Hydroxybenzoate → 4-hydroxy-3-heptaprenylbenzoate + diphosphate in the cytosol. RXN-9222, encoded by (F_serratus_M_contig174_4682_1) or (F_serratus_M_contig438_13404_1).
- S-adenosyl-L-methionine + 2-methoxy-6-all trans-heptaprenyl-1,4-benzoquinol → H+ + 6-methoxy-3-methyl-2-all-trans-heptaprenyl-1,4-benzoquinol + S-adenosyl-L-homocysteine in the cytosol. 2-heptaprenyl-6-methoxy-1,4-benzoquinone methyltransferase, encoded by F_serratus_M_contig91_20514_1.
- S-adenosyl-L-methionine + 3-demethylubiquinol-7 → H+ + ubiquinol-7 + S-adenosyl-L-homocysteine in the cytosol. 3-demethylubiquinone-7 3-O-methyltransferase, encoded by F_serratus_M_contig656_17533_1 and F_serratus_M_contig1090_847_1.